Organism: Aerococcus agrisoli. Proteins placed by automatic annotation (unreviewed entries).

Sub-pathway: ppGpp from GTP
Step 1 of 2: GTP diphosphokinase (EC 2.7.6.5). Genes: EF384_09185 (A0A3N4GAA4)
  GTP + ATP = guanosine 3'-diphosphate 5'-triphosphate + AMP [RHEA:22088]

Not placed at a step:
Other members. Genes: EF384_03950 (A0A3N4GDG0)

Pathway: ppGpp biosynthesis (purine metabolism) in Aerococcus agrisoli.
